A KEGG organism pathway
Organism: Pseudomonas orientalis (Prokaryotes > Bacteria > other Gammaproteobacteria > Pseudomonas)
The steps and any description are KEGG's general ones. This genome's genes are matched to them by orthology.
Only part of this genome's gene assignments is listed here.

Genes:
* ligD (BOP93_13240): bifunctional non-homologous end joining protein LigD [K01971; EC 6.5.1.1]

Name of this pathway: Non-homologous end-joining - Pseudomonas orientalis
KEGG pathway poi03450
Class: Genetic Information Processing > Replication and repair
